superpathway of fatty acid biosynthesis II (plant)

Organism: Cannabis sativa Purple Kush
Source: Csativa_pkCyc enzyme list, placed on PMN pathways by enzyme name (computationally predicted pathway/genome database)

Reactions in order:
[fatty acid biosynthesis initiation I]
1. acetyl-CoA + a [carboxyl-carrier protein dimer]-N6-carboxybiotinyl-L-lysine => malonyl-CoA + a [biotin carboxyl-carrier-protein dimer]-N6-biotinyl-L-lysine (EC 2.1.3.15; RXN0-5055)
   no enzyme is linked to this step in the database
2. malonyl-CoA + a soluble [acyl-carrier protein] => coenzyme A + a malonyl-[acp] (EC 2.3.1.39; MALONYL-COA-ACP-TRANSACYL-RXN)
   enzyme: [acyl-carrier-protein] S-malonyltransferase, encoded by PK00877.1
3. acetyl-CoA + a malonyl-[acp] + H+ => an acetoacetyl-[acp] + coenzyme A + CO2 (EC 2.3.1.180; 2.3.1.180-RXN)
   enzyme: beta-ketoacyl-ACP synthase, encoded by PK03327.1, PK18486.1
[palmitate biosynthesis II (bacteria and plants)]
4. an acetoacetyl-[acp] + NADPH + H+ => a (3R)-3-hydroxybutanoyl-[acp] + NADP+ (EC 1.1.1.100; RXN-9514)
   no enzyme is linked to this step in the database
5. a (3R)-3-hydroxybutanoyl-[acp] => H2O + a (2E)-but-2-enoyl-[acp] (EC 4.2.1.59; 4.2.1.58-RXN)
   no enzyme is linked to this step in the database
6. a (2E)-but-2-enoyl-[acp] + NADH + H+ => a butanoyl-[acp] + NAD+ (EC 1.3.1.9; RXN-9657)
   no enzyme is linked to this step in the database
7. a butanoyl-[acp] + a malonyl-[acp] + H+ => a 3-oxohexanoyl-[acp] + CO2 + a soluble [acyl-carrier protein] (EC 2.3.1.179, 2.3.1.41; RXN-9516)
   no enzyme is linked to this step in the database
8. a 3-oxohexanoyl-[acp] + NADPH + H+ => a (3R)-3-hydroxyhexanoyl-[acp] + NADP+ (EC 1.1.1.100; RXN-9518)
   no enzyme is linked to this step in the database
9. a (3R)-3-hydroxyhexanoyl-[acp] => a (2E)-hex-2-enoyl-[acp] + H2O (EC 4.2.1.59; RXN-9520)
   no enzyme is linked to this step in the database
10. a (2E)-hex-2-enoyl-[acp] + NADH + H+ => a hexanoyl-[acp] + NAD+ (EC 1.3.1.9; RXN-9658)
   no enzyme is linked to this step in the database
11. a hexanoyl-[acp] + a malonyl-[acp] + H+ => a 3-oxooctanoyl-[acp] + CO2 + a soluble [acyl-carrier protein] (EC 2.3.1.179, 2.3.1.41; RXN-9523)
   no enzyme is linked to this step in the database
12. a 3-oxooctanoyl-[acp] + NADPH + H+ => a (3R)-3-hydroxyoctanoyl-[acp] + NADP+ (EC 1.1.1.100; RXN-9524)
   no enzyme is linked to this step in the database
13. a (3R)-3-hydroxyoctanoyl-[acp] => a (2E)-oct-2-enoyl-[acp] + H2O (EC 4.2.1.59; 4.2.1.59-RXN)
   no enzyme is linked to this step in the database
14. a (2E)-oct-2-enoyl-[acp] + NADH + H+ => an octanoyl-[acp] + NAD+ (EC 1.3.1.9; RXN-9659)
   no enzyme is linked to this step in the database
15. an octanoyl-[acp] + a malonyl-[acp] + H+ => a 3-oxodecanoyl-[acp] + CO2 + a soluble [acyl-carrier protein] (EC 2.3.1.179, 2.3.1.41; RXN-9527)
   no enzyme is linked to this step in the database
16. a 3-oxodecanoyl-[acp] + NADPH + H+ => a (3R)-3-hydroxydecanoyl-[acp] + NADP+ (EC 1.1.1.100; RXN-9528)
   no enzyme is linked to this step in the database
17. a (3R)-3-hydroxydecanoyl-[acp] => a (2E)-dec-2-enoyl-[acp] + H2O (EC 4.2.1.59; RXN-9655)
   no enzyme is linked to this step in the database
18. a (2E)-dec-2-enoyl-[acp] + NADH + H+ => a decanoyl-[acp] + NAD+ (EC 1.3.1.9; RXN-9660)
   no enzyme is linked to this step in the database
19. a decanoyl-[acp] + a malonyl-[acp] + H+ => a 3-oxododecanoyl-[acp] + CO2 + a soluble [acyl-carrier protein] (EC 2.3.1.179, 2.3.1.41; RXN-9531)
   no enzyme is linked to this step in the database
20. a 3-oxododecanoyl-[acp] + NADPH + H+ => a (3R)-3-hydroxydodecanoyl-[acp] + NADP+ (EC 1.1.1.100; RXN-9532)
   no enzyme is linked to this step in the database
21. a (3R)-3-hydroxydodecanoyl-[acp] => a (2E)-dodec-2-enoyl-[acp] + H2O (EC 4.2.1.59; RXN-9533)
   no enzyme is linked to this step in the database
22. a (2E)-dodec-2-enoyl-[acp] + NADH + H+ => a dodecanoyl-[acp] + NAD+ (EC 1.3.1.9; RXN-9661)
   no enzyme is linked to this step in the database
23. a dodecanoyl-[acp] + a malonyl-[acp] + H+ => a 3-oxotetradecanoyl-[acp] + CO2 + a soluble [acyl-carrier protein] (EC 2.3.1.41, 2.3.1.179; RXN-9535)
   no enzyme is linked to this step in the database
24. a 3-oxotetradecanoyl-[acp] + NADPH + H+ => a (3R)-3-hydroxytetradecanoyl-[acp] + NADP+ (EC 1.1.1.100; RXN-9536)
   no enzyme is linked to this step in the database
25. a (3R)-3-hydroxytetradecanoyl-[acp] => a (2E)-tetradec-2-enoyl-[acp] + H2O (EC 4.2.1.59; RXN-9537)
   no enzyme is linked to this step in the database
26. a (2E)-tetradec-2-enoyl-[acp] + NADH + H+ => a myristoyl-[acp] + NAD+ (EC 1.3.1.9; RXN-9662)
   no enzyme is linked to this step in the database
27. a myristoyl-[acp] + a malonyl-[acp] + H+ => a 3-oxohexadecanoyl-[acp] + CO2 + a soluble [acyl-carrier protein] (EC 2.3.1.179, 2.3.1.41; RXN-9539)
   no enzyme is linked to this step in the database
28. a 3-oxohexadecanoyl-[acp] + NADPH + H+ => a (3R)-3-hydroxyhexadecanoyl-[acp] + NADP+ (EC 1.1.1.100; RXN-9540)
   no enzyme is linked to this step in the database
29. a (3R)-3-hydroxyhexadecanoyl-[acp] => H2O + a (2E)-hexadec-2-enoyl-[acp] (EC 4.2.1.59; 4.2.1.61-RXN)
   no enzyme is linked to this step in the database
30. a (2E)-hexadec-2-enoyl-[acp] + NADH + H+ => a palmitoyl-[acp] + NAD+ (EC 1.3.1.9; RXN-9663)
   no enzyme is linked to this step in the database
31. a palmitoyl-[acp] + H2O => palmitate + a soluble [acyl-carrier protein] + H+ (EC 3.1.2.14; RXN-9549)
   no enzyme is linked to this step in the database
32. palmitate + coenzyme A + ATP => palmitoyl-CoA + diphosphate + AMP (EC 6.2.1.3; RXN-9623)
   enzyme: palmitate-CoA ligase, encoded by PK26235.1, PK15929.1, PK18209.1, PK01036.1, PK03353.1, PK14777.1
33. a dodecanoyl-[acp] + H2O => a soluble [acyl-carrier protein] + laurate + H+ (EC 3.1.2.21; 3.1.2.21-RXN)
   no enzyme is linked to this step in the database
   follows step 22
34. laurate + coenzyme A + ATP => lauroyl-CoA + diphosphate + AMP (EC 6.2.1.2, 6.2.1.3; RXN-16393)
   no enzyme is linked to this step in the database
[stearate biosynthesis II (bacteria and plants)]
35. a palmitoyl-[acp] + malonyl-CoA + H+ => a 3-oxooctadecanoyl-[acp] + CO2 + coenzyme A (EC 2.3.1.41; RXN-9632)
36. a 3-oxooctadecanoyl-[acp] + NADPH + H+ => a (3R)-3-hydroxyoctadecanoyl-[acp] + NADP+ (EC 1.1.1.100; RXN-9633)
37. a (3R)-3-hydroxyoctadecanoyl-[acp] => a (2E)-octadec-2-enoyl-[acp] + H2O (EC 4.2.1.59; RXN-9634)
38. a (2E)-octadec-2-enoyl-[acp] + NADH + H+ => a stearoyl-[acp] + NAD+ (EC 1.3.1.9; RXN-9635)
39. a stearoyl-[acp] + H2O => stearate + a soluble [acyl-carrier protein] + H+ (EC 3.1.2.14; RXN-9548)
40. stearate + coenzyme A + ATP => stearoyl-CoA + AMP + diphosphate (EC 6.2.1.3; RXN-16380)
[oleate biosynthesis I (plants)]
41. a stearoyl-[acp] + 2 reduced ferredoxin [iron-sulfur] cluster + dioxygen + 2 H+ => an oleoyl-[acp] + 2 oxidized ferredoxin [iron-sulfur] cluster + 2 H2O (EC 1.14.19.2; RXN-7903)
   enzyme: stearoyl-[acyl-carrier-protein] 9-desaturase, encoded by PK22984.1, PK03915.1, PK09115.1, PK21455.1, PK09864.1, PK07768.1, PK14161.1, PK03960.1
42. an oleoyl-[acp] + H2O => a soluble [acyl-carrier protein] + oleate + H+ (EC 3.1.2.14; 3.1.2.14-RXN)
   enzyme: Oleoyl-[acyl-carrier-protein] hydrolase, encoded by PK29349.1, PK13719.1, PK22282.1, PK09551.1, PK07826.1, PK09929.1, PK03364.1, PK19405.1
43. oleate + coenzyme A + ATP => oleoyl-CoA + AMP + diphosphate (EC 6.2.1.3; RXN-9644)
   enzyme: acyl-CoA synthetase, encoded by PK26235.1, PK15929.1, PK18209.1, PK01036.1, PK03353.1, PK14777.1

Genes (25): PK00877.1, PK03327.1, PK18486.1, PK26235.1, PK15929.1, PK18209.1, PK01036.1, PK03353.1, PK14777.1, PK22984.1, PK03915.1, PK09115.1, PK21455.1, PK09864.1, PK07768.1, PK14161.1, PK03960.1, PK29349.1, PK13719.1, PK22282.1, PK09551.1, PK07826.1, PK09929.1, PK03364.1, PK19405.1

Identifier: PWY-5156
Pathway class: Fatty Acid Biosynthesis
Sub-pathways: palmitate biosynthesis II (bacteria and plants); oleate biosynthesis I (plants); fatty acid biosynthesis initiation I
Evidence in the reference record: computational

Summary (from the reference record of this pathway):
Fatty acid biosynthesis in plants mainly occurs in plastids, although mitochondria are also capable to synthesize fatty acids[PMID 14660674]. The active sites for fatty acid biosynthesis are photosynthetic leaf mesophyll cells, seeds, and oil-accumulating fruits. In plants, the initial condensation of an acetyl group and a malonyl group to give rise to acetoacetyl-ACP is carried out by the condensing enzyme isoform KAS III. The enzyme specifically uses the substrates acetyl-CoA and malonyl-ACP. There is no evidence for the existence, or physiological significance if exists, of a bacterial version of the initial condensation reaction, which utilizes acetyl-ACP and malonyl-ACP[PMID 12624762]. Acetoacetyl-ACP (a beta-ketoacyl-ACP) then enters the elongation cycle, composed of four reactions. One cycle extends the chain length of an acyl-ACP by two carbon units using malonyl-ACP as the carbon donor. The condensing enzyme isoforms KASI and KASII are responsible for elongation steps from C4 to C16, and from C16 to C18, respectively. Unlike their bacterial counterparts, plants KAS I and KAS II do not accept unsaturated acyl-ACP substrates. In most plants, the primary products of the fatty acid elongation cycle are 16:0-ACP and 18:0-ACP. The first double bond is then introduced to 18:0-ACP by delta9 18:0-ACP desaturase, which is ubiquitous to all plants. Additional double bonds are inserted to oleate and palmitate after they are incorporated into lipids (glycolipid desaturation, phospholipid desaturation). Plants also contain very long-chain fatty acids (chain length larger than 18). The additional chain elongation occurs via the very long chain fatty acid biosynthesis pathway (very long chain fatty acid biosynthesis I) located in the ER. Free fatty acids are released from acyl-ACPs and are exported out of plastids.
